# Thiamine metabolism - Mycoplasmopsis phocirhinis
KEGG pathway mphi00730
Organism: Mycoplasmopsis phocirhinis (Prokaryotes > Bacteria > Mycoplasmatota > Mycoplasmopsis)
The steps and any description are KEGG's general ones. This genome's genes are matched to them by orthology.
Only part of this genome's gene assignments is listed here.
Class: Metabolism > Metabolism of cofactors and vitamins

## Reactions
  Adenylyl-[sulfur-carrier protein] => Thiocarboxy-[sulfur-carrier protein]. [Enzyme]-S-sulfanylcysteine + Adenylyl-[sulfur-carrier protein] + Reduced acceptor <=> AMP + Thiocarboxy-[sulfur-carrier protein] + [Enzyme]-cysteine + Acceptor (R07461, EC 2.8.1.4). Catalysed by tRNA uracil 4-sulfurtransferase: thiI (EG856_03235).
  Thiamin monophosphate => Thiamine. Thiamin monophosphate + H2O <=> Thiamine + Orthophosphate (R02135, EC 3.1.3.100). Catalysed by ribosome biogenesis GTPase / thiamine phosphate phosphatase: rsgA (EG856_02510).
  Thiamin diphosphate => Thiamin monophosphate. Thiamin diphosphate + H2O <=> Thiamin monophosphate + Orthophosphate (R00615, EC 3.6.1.-). Catalysed by ribosome biogenesis GTPase / thiamine phosphate phosphatase: rsgA.
